MapMan bin: Protein homeostasis > ubiquitin-proteasome system > 26S proteasome > 20S core particle > alpha-type components > component alpha type-3
Species: Miscanthus sinensis
Database: MapMan bin assignment (PLAZA 5.0)
Identifier: 19.2.5.1.1.3
Parent bin: Protein homeostasis > ubiquitin-proteasome system > 26S proteasome > 20S core particle > alpha-type components

Genes assigned to this bin (1):
- Misin18G083100
